L-proline biosynthesis in Nocardia colli

Class: Amino-acid biosynthesis. Proteins placed by automatic annotation (unreviewed entries).

Sub-pathway: L-glutamate 5-semialdehyde from L-glutamate
Step 1 of 2: glutamate 5-kinase (EC 2.7.2.11). Genes: proB (F3087_17770, A0A5N0EFZ2)
  L-glutamate + ATP = L-glutamyl 5-phosphate + ADP [RHEA:14877]
Step 2 of 2: glutamate-5-semialdehyde dehydrogenase (EC 1.2.1.41). Genes: proA (F3087_17570, A0A5N0EGW1)
  L-glutamate 5-semialdehyde + phosphate + NADP(+) = L-glutamyl 5-phosphate + NADPH + H(+) [RHEA:19541]

Sub-pathway: L-proline from L-glutamate 5-semialdehyde
Step 1 of 1: pyrroline-5-carboxylate reductase (EC 1.5.1.2). Genes: proC (F3087_00895, A0A5N0ELZ8)
  L-proline + NAD(+) = (S)-1-pyrroline-5-carboxylate + NADH + 2 H(+) [RHEA:14105]
  L-proline + NADP(+) = (S)-1-pyrroline-5-carboxylate + NADPH + 2 H(+) [RHEA:14109]
